# mRNA surveillance pathway - Bombus affinis (rusty patched bumble bee)
KEGG pathway baff03015
Organism: Bombus affinis (rusty patched bumble bee) (Eukaryotes > Animals > Insects > Hymenoptera)
Genes are placed on KEGG's reference pathway by orthology. The organism may not use every step.
Class: Genetic Information Processing > Translation

The mRNA surveillance pathway is a quality control mechanism that detects and degrades abnormal mRNAs. These pathways include nonsense-mediated mRNA decay (NMD), nonstop mRNA decay (NSD), and no-go decay (NGD). NMD is a mechanism that eliminates mRNAs containing premature translation-termination codons (PTCs). In vertebrates, PTCs trigger efficient NMD when located upstream of an exon junction complex (EJC). Upf3, together with Upf1 and Upf2, may signal the presence of the PTC to the 5'end of the transcript, resulting in decapping and rapid exonucleolytic digestion of the mRNA. In the NSD pathway, which targets mRNAs lacking termination codons, the ribosome is believed to translate through the 3' untranslated region and stall at the end of the poly(A) tail. NSD involves an eRF3-like protein, Ski7p, which is hypothesized to bind the empty A site of the ribosome and recruit the exosome to degrade the mRNA from the 3' end. NGD targets mRNAs with stalls in translation elongation for endonucleolytic cleavage in a process involving the Dom34 and Hbs1 proteins.

Interactions and regulation (reference wiring, genes placed by orthology)
* Cbp80 binds Cbp20 and Upf1.
* Cpsf5 binds Cpsf6.
* cbc binds Pcf11.
* The complex of Fip1 + Cpsf73 + CPSF2 + CPSF1 + Clp binds the complex of Wdr33 + Wdr82 + 126918616 [PPP1C]/126920392 [PPP1C] + Ssu72.
* 126919230 [NXF]/126921515 [NXF]/126925382 [NXF] binds Nxt1.
* Sym binds the complex of CstF50 + CstF64 + su(f).
* Rbp6/Hrb27C/msi binds pAbp.
* eRF1 binds the complex of Upf1 + Upf2 + Upf3.
* The complex of Upf1 + Upf2 + Upf3 binds eRF3.
* eRF3 binds pAbp.
* nonC binds mts group (mts, tws, wdb, Pp2A-29B, 126915465 [PPP2R3], 126927684 [PPP2R3], 126925050 [PPP2R5]) and 126916390 [SMG7].
* nonC activates Upf1 by phosphorylation and binding.
* 126916390 [SMG7] binds Smg5 and Upf1.
* Smg5 binds Upf1.
* mts group binds Smg5 and 126916617 [SMG6].
* 126916617 [SMG6] binds Upf1.
* HBS1 binds 126916002 [PELO].

Genes
* Cbp80 (126917044): nuclear cap-binding protein subunit 1 [K12882]
* Cbp20 (126914569): nuclear cap-binding protein subunit 2 isoform X1 [K12883]
* Upf3 (126925290): regulator of nonsense transcripts 3A-like [K14328]
* tsu (126923711): RNA-binding protein 8A [K12876]
* mago (126916098): protein mago nashi homolog [K12877]
* btz (126914385): protein CASC3-like isoform X1 [K14323]
* 126922249: eukaryotic initiation factor 4A-III [K13025; EC 5.6.2.7]
* Bin1 (126923303): histone deacetylase complex subunit SAP18 isoform X1 [K14324]
* Pnn (126928942): pinin isoform X1 [K13114]
* Acn (126914552): apoptotic chromatin condensation inducer in the nucleus-like isoform X1 [K12875]
* 126917869: RNA-binding protein with serine-rich domain 1-A-like [K14325]
* Ref1 (126918819): THO complex subunit 4 [K12881]
* Dbp80 (126921106): DEAD-box helicase Dbp80 [K18655; EC 5.6.2.7]
* Gle1 (126920329): mRNA export factor Gle1 isoform X1 [K18723]
* 126919230: nuclear RNA export factor 1-like [K14284]
* 126921515: nuclear RNA export factor 2-like [K14284]
* 126925382: nuclear RNA export factor 1-like [K14284]
* Nxt1 (126919898): NTF2-related export protein [K14285]
* Hel25E (126920548): ATP-dependent RNA helicase WM6 [K12812; EC 5.6.2.7]
* Pym (126922735): partner of Y14 and mago [K14294]
* Srrm1 (126924925): serine/arginine repetitive matrix protein 1 isoform X1 [K13171]
* mRNA-cap (126917185): mRNA-capping enzyme [K13917; EC 2.7.7.50, 3.6.1.74]
* Rnmt (126917323): mRNA cap guanine-N7 methyltransferase [K00565; EC 2.1.1.56]
* 126917192: RNA-binding protein cabeza-like isoform X1 [K13098]
* TBPH (126925767): TAR DNA-binding protein 43 isoform X1 [K23600]
* Cpsf5 (126913941): cleavage and polyadenylation specificity factor subunit 5 [K14397]
* Cpsf6 (126915195): cleavage and polyadenylation specificity factor subunit 6 isoform X1 [K14398]
* hrg (126919521): poly(A) polymerase type 3 [K14376; EC 2.7.7.19]
* cbc (126925574): protein CLP1 homolog [K14399; EC 2.7.1.78]
* Pcf11 (126918843): uncharacterized protein LOC126918843 isoform X1 [K14400]
* CPSF1 (126918516): cleavage and polyadenylation specificity factor subunit 1 [K14401]
* CPSF2 (126922043): probable cleavage and polyadenylation specificity factor subunit 2 [K14402]
* Cpsf73 (126921163): cleavage and polyadenylation specificity factor 73 [K14403; EC 3.1.27.-]
* Clp (126913926): cleavage and polyadenylation specificity factor subunit 4 [K14404]
* Fip1 (126925023): pre-mRNA 3'-end-processing factor FIP1 [K14405]
* Wdr33 (126925110): uncharacterized protein LOC126925110 [K15542]
* Wdr82 (126920550): WD repeat-containing protein 82 [K14962]
* 126918616: serine/threonine-protein phosphatase alpha-2 isoform [K06269; EC 3.1.3.16]
* 126920392: serine/threonine-protein phosphatase PP1-beta catalytic subunit isoform X1 [K06269; EC 3.1.3.16]
* Ssu72 (126925167): RNA polymerase II subunit A C-terminal domain phosphatase SSU72 [K15544; EC 3.1.3.16]
* CstF50 (126926549): cleavage stimulation factor subunit 1 [K14406]
* CstF64 (126920017): cleavage stimulation factor subunit 2 isoform X1 [K14407]
* su(f) (126920905): protein suppressor of forked [K14408]
* Sym (126917112): symplekin [K06100]
* Rbp6 (126918485): RNA-binding protein Musashi homolog Rbp6 isoform X1 [K14411]
* Hrb27C (126922564): heterogeneous nuclear ribonucleoprotein 27C-like isoform X1 [K14411]
* msi (126925024): RNA-binding protein Musashi homolog 2 isoform X1 [K14411]
* pAbp (126928107): polyadenylate-binding protein 1 [K13126]
* eRF1 (126916693): eukaryotic peptide chain release factor subunit 1 isoform X1 [K03265]
* eRF3 (126917401): eukaryotic peptide chain release factor GTP-binding subunit ERF3A [K03267]
* Upf1 (126918087): regulator of nonsense transcripts 1 [K14326; EC 5.6.2.5, 5.6.2.3]
* Upf2 (126918519): regulator of nonsense transcripts 2 [K14327]
* nonC (126923092): serine/threonine-protein kinase SMG1 isoform X1 [K08873; EC 2.7.11.1]
* 126916390: nonsense-mediated mRNA decay factor SMG7-like [K14409]
* Smg5 (126915190): nonsense-mediated mRNA decay factor SMG5 [K11125]
* 126916617: telomerase-binding protein EST1A-like isoform X1 [K11124; EC 3.1.-.-]
* mts (126914977): serine/threonine-protein phosphatase 2A catalytic subunit alpha isoform [K04382; EC 3.1.3.16]
* Pp2A-29B (126915283): serine/threonine-protein phosphatase 2A 65 kDa regulatory subunit A alpha isoform isoform X1 [K03456]
* tws (126923963): serine/threonine-protein phosphatase 2A 55 kDa regulatory subunit B alpha isoform isoform X1 [K04354]
* 126915465: serine/threonine-protein phosphatase 2A regulatory subunit B'' subunit gamma-like [K11583]
* 126927684: uncharacterized protein LOC126927684 isoform X1 [K11583]
* wdb (126921740): serine/threonine-protein phosphatase 2A 56 kDa regulatory subunit epsilon isoform-like isoform X1 [K11584]
* 126925050: serine/threonine-protein phosphatase 2A 56 kDa regulatory subunit gamma isoform-like isoform X1 [K11584]
* HBS1 (126916015): protein HBS1 isoform X1 [K14416]
* 126916002: protein pelota [K06965]
